L-tryptophan degradation via pyruvate pathway in Photobacterium ganghwense

Class: Amino-acid degradation. Proteins placed by automatic annotation (unreviewed entries).

Sub-pathway: indole and pyruvate from L-tryptophan
Step 1 of 1: tryptophanase (EC 4.1.99.1). Genes: tnaA (ABT57_16205, A0A0J1H9G4), tnaA (ABT57_16290, A0A0J1K1L8)
  L-tryptophan + H2O = indole + pyruvate + NH4(+) [RHEA:19553]
